# Protein homeostasis > protein quality control > cytosolic  Hsp70 chaperone system > co-chaperone (Hsp40)

Organism: Lactuca sativa
Source: MapMan bin assignment (PLAZA 5.0)

Genes assigned to this bin (14):
- Lsat_1_v5_gn_5_18441
- Lsat_1_v5_gn_4_9441
- Lsat_1_v5_gn_9_108061
- Lsat_1_v5_gn_9_34700
- Lsat_1_v5_gn_8_25721
- Lsat_1_v5_gn_5_150421
- Lsat_1_v5_gn_4_173400
- Lsat_1_v5_gn_2_105960
- Lsat_1_v5_gn_3_131160
- Lsat_1_v5_gn_7_91540
- Lsat_1_v5_gn_8_78500
- Lsat_1_v5_gn_8_101341
- Lsat_1_v5_gn_2_106121
- Lsat_1_v5_gn_6_97261

Identifier: 19.1.5.2
Parent bin: Protein homeostasis > protein quality control > cytosolic  Hsp70 chaperone system
